# Thermoanaerobacterium thermosaccharolyticum T33

Carbohydrate-active enzymes of this genome, by CAZy family (locus or protein name [GenBank protein]).
Taxonomy ID: 1517
Lineage: cellular organisms; Bacteria; Bacillati; Bacillota; Clostridia; Thermoanaerobacterales; Thermoanaerobacteraceae; Thermoanaerobacterium
Glycoside Hydrolases (GH) in 40 proteins; GlycosylTransferases (GT) in 26 proteins; Polysaccharide Lyases (PL) in 1 proteins; Carbohydrate Esterases (CE) in 8 proteins; Carbohydrate-Binding Modules (CBM) in 16 proteins

GH1 (2): PQ690_08915 [XXF65971.1]; PQ690_03645 [XXF67518.1]
GH2 (1): PQ690_03610 [XXF67511.1]
GH3 (1): PQ690_11750 (NagZ) [XXF66491.1]
GH4 (2): PQ690_12015 [XXF66543.1]; PQ690_12185 [XXF66575.1]
GH5 (2): PQ690_09485 [XXF66081.1]; PQ690_09510 [XXF66086.1]
GH13 (1): PQ690_09440 (GtfA) [XXF66072.1]
GH15 (1): PQ690_04145 [XXF67615.1]
GH18 (5): PQ690_05565 [XXF67884.1]; PQ690_04360 [XXF67656.1]; PQ690_08450 [XXF65884.1]; PQ690_05455 [XXF67863.1]; PQ690_09900 [XXF66157.1]
GH23 (2): PQ690_05610 [XXF67893.1]; PQ690_05650 [XXF67900.1]
GH28 (1): PQ690_12020 [XXF66544.1]
GH32 (1): PQ690_09455 [XXF66075.1]
GH36 (1): PQ690_00700 [XXF66988.1]
GH43 (1): PQ690_03680 [XXF67524.1]
GH51 (2): PQ690_03670 [XXF67523.1]; PQ690_03650 [XXF67519.1]
GH51+CBM32 (1): PQ690_11795 [XXF66500.1]
GH84 (1): PQ690_09300 [XXF66045.1]
GH105 (2): PQ690_12175 [XXF66573.1]; PQ690_12065 [XXF66552.1]
GH120 (1): PQ690_01615 [XXF67151.1]
GH130 (4): PQ690_09480 [XXF66080.1]; PQ690_09475 [XXF66079.1]; PQ690_00690 [XXF66986.1]; PQ690_09515 [XXF66087.1]
GH170 (1): PQ690_11790 [XXF66499.1]
GH171 (1): PQ690_11755 [XXF66492.1]
GHnc (1): PQ690_10140 [XXF66197.1]
GT2 (6): PQ690_04875 [XXF68207.1]; PQ690_13495 [XXF66828.1]; PQ690_02990 (fragment) [XXF68196.1]; PQ690_10275 [XXF66223.1]; PQ690_04860 [XXF67750.1]; PQ690_06770 [XXF68109.1]
GT4 (6): PQ690_08780 [XXF65948.1]; PQ690_00300 [XXF66915.1]; PQ690_12140 (GlgA) [XXF66567.1]; PQ690_06020 [XXF67970.1]; PQ690_04890 [XXF67755.1]; PQ690_04880 [XXF67753.1]
GT4+GT2 (1): PQ690_10880 [XXF66331.1]
GT26 (1): PQ690_02790 [XXF67359.1]
GT28 (2): PQ690_08670 (MurG) [XXF65927.1]; PQ690_01105 [XXF67062.1]
GT32 (1): PQ690_04865 [XXF67751.1]
GT51 (1): PQ690_11865 [XXF66514.1]
GT84+GH189+GH94 (1): PQ690_02850 [XXF67367.1]
GT119 (3): PQ690_08675 (SpovE) [XXF65928.1]; PQ690_03545 [XXF67498.1]; PQ690_05760 (RodA) [XXF67921.1]
GTnc (3): PQ690_09720 [XXF66127.1]; PQ690_07235 [XXF65653.1]; PQ690_05470 [XXF67866.1]
PL10 (1): PQ690_09145 (PelA) [XXF66016.1]
CE4 (5): PQ690_03790 [XXF67544.1]; PQ690_02965 (PdaA) [XXF67388.1]; PQ690_07170 [XXF65642.1]; PQ690_05350 (fragment) [XXF67843.1]; PQ690_09685 [XXF66120.1]
CE7 (1): PQ690_00695 [XXF66987.1]
CE8 (1): PQ690_12025 [XXF66545.1]
CE9 (1): PQ690_11065 (NagA) [XXF66361.1]
CBM34+GH13 (1): PQ690_04095 [XXF67605.1]
CBM34+GH13+CBM20 (1): PQ690_04045 [XXF67595.1]
CBM50 (4): PQ690_00970 [XXF67039.1]; PQ690_13445 [XXF66820.1]; PQ690_04370 [XXF67658.1]; PQ690_02710 [XXF67343.1]
CBM50+CBM50 (3): PQ690_08310 [XXF65860.1]; PQ690_06920 (SafA) [XXF68139.1]; PQ690_12090 [XXF66557.1]
CBM50+CBM50+CBM50+CBM50 (1): PQ690_02425 [XXF67286.1]
CBM54+GH26+CBM27+CBM23+CBM59 (1): PQ690_00665 [XXF66981.1]